One subsystem of EMBL GEMs Streptomyces griseoruber NRRL B 1818, a genome-scale metabolic model of Streptomyces griseoruber NRRL B 1818: 6 reactions and 4 genes.
The model file names no subsystems; reactions are grouped by the subsystem or pathway that their identifiers have in BiGG, VMH, KEGG or MetaCyc, so a group may be only a fragment of its pathway.

- H2O + Xylan (4 backbone units, 1 glcur side chain) <-> D-Glucuronate + Xylotetraose in the cytosol. Alpha-glucuronidase, de-branching xylan, encoded by WP_055634522.1.
- 3 H2O + Xylotetraose <-> 4 D-Xylose in the cytosol. Exo-xylosidase, encoded by WP_055633004.1 or WP_055636987.1.
- 2 H2O + Xylotriose <-> 3 D-Xylose in the cytosol. Exo-xylosidase, encoded by WP_055633004.1 or WP_055636987.1.
- H2O + Xylobiose <-> 2 D-Xylose in the cytosol. Exo-xylosidase, encoded by WP_055633004.1 or WP_055636987.1.
- H2O + Xylan (12 backbone units, 3 glcur side chain) -> Xylan (4 backbone units, 1 glcur side chain) + Xylan (8 backbone units, 2 glcur side chain) in the extracellular space. Xylanase (endo-acting) (extracellular), encoded by WP_055632225.1.
- H2O + Xylan (8 backbone units, 2 glcur side chain) -> 2 Xylan (4 backbone units, 1 glcur side chain) in the extracellular space. Xylanase (endo-acting) (extracellular), encoded by WP_055632225.1.

Genes: WP_055634522.1, WP_055632225.1, WP_055633004.1, WP_055636987.1

Subsystem: Xylan Metabolism